# Ribosome - Runella slithyformis
KEGG pathway rsi03010
Organism: Runella slithyformis (Prokaryotes > Bacteria > Bacteroidota > Runella)
Projected from a reference pathway through KEGG orthologs, so not all of it need apply to this organism.
Class: Genetic Information Processing > Translation

[Genes]
- Runsl_R0006: 16S ribosomal RNA [K01977]
- Runsl_R0019: 16S ribosomal RNA [K01977]
- Runsl_R0003: 23S ribosomal RNA [K01980]
- Runsl_R0016: 23S ribosomal RNA [K01980]
- Runsl_R0002: 5S ribosomal RNA [K01985]
- Runsl_R0015: 5S ribosomal RNA [K01985]
- Runsl_2961: RNA binding S1 domain protein [K02945]
- Runsl_1161: ribosomal protein S2 [K02967]
- Runsl_1695: ribosomal protein S3 [K02982]
- Runsl_1675: ribosomal protein S4 [K02986]
- Runsl_1684: ribosomal protein S5 [K02988]
- Runsl_5385: 30S ribosomal protein S6 [K02990]
- Runsl_2430: ribosomal protein S7 [K02992]
- Runsl_1687: ribosomal protein S8 [K02994]
- Runsl_1162: ribosomal protein S9 [K02996]
- Runsl_0680: 30S ribosomal protein S10 [K02946]
- Runsl_1676: 30S ribosomal protein S11 [K02948]
- Runsl_2431: ribosomal protein S12 [K02950]
- Runsl_1677: 30S ribosomal protein S13 [K02952]
- Runsl_1688: 30S ribosomal protein S14 [K02954]
- Runsl_4649: ribosomal protein S15 [K02956]
- Runsl_4092: 30S ribosomal protein S16 [K02959]
- Runsl_1692: 30S ribosomal protein S17 [K02961]
- Runsl_5384: 30S ribosomal protein S18 [K02963]
- Runsl_1697: ribosomal protein S19 [K02965]
- Runsl_4569: 30S ribosomal protein S20 [K02968]
- Runsl_3145: 30S ribosomal protein S21 [K02970]
- Runsl_4310: hypothetical protein [K19033]
- Runsl_1817: ribosomal protein L1 [K02863]
- Runsl_1698: ribosomal protein L2 [K02886]
- Runsl_1701: 50S ribosomal protein L3 [K02906]
- Runsl_1700: ribosomal protein L4/L1e [K02926]
- Runsl_1689: ribosomal protein L5 [K02931]
- Runsl_1686: ribosomal protein L6 [K02933]
- Runsl_5383: 50S ribosomal protein L9 [K02939]
- Runsl_1818: 50S ribosomal protein L10 [K02864]
- Runsl_1816: ribosomal protein L11 [K02867]
- Runsl_1819: 50S ribosomal protein L7/L12 [K02935]
- Runsl_1163: ribosomal protein L13 [K02871]
- Runsl_1691: ribosomal protein L14 [K02874]
- Runsl_1682: ribosomal protein L15 [K02876]
- Runsl_1694: 50S ribosomal protein L16 [K02878]
- Runsl_1673: 50S ribosomal protein L17 [K02879]
- Runsl_1685: ribosomal protein L18 [K02881]
- Runsl_5413: 50S ribosomal protein L19 [K02884]
- Runsl_5430: 50S ribosomal protein L20 [K02887]
- Runsl_1516: 50S ribosomal protein L21 [K02888]
- Runsl_1696: ribosomal protein L22 [K02890]
- Runsl_1699: Ribosomal protein L25/L23 [K02892]
- Runsl_1690: ribosomal protein L24 [K02895]
- Runsl_4785: 50S ribosomal protein L25 [K02897]
- Runsl_1515: 50S ribosomal protein L27 [K02899]
- Runsl_0852: 50S ribosomal protein L28 [K02902]
- Runsl_1693: ribosomal protein L29 [K02904]
- Runsl_1683: ribosomal protein L30 [K02907]
- Runsl_1668: 50S ribosomal protein L31 type B [K02909]
- Runsl_2689: 50S ribosomal protein L32 [K02911]
- Runsl_1531: 50S ribosomal protein L33 [K02913]
- Runsl_1414: 50S ribosomal protein L34 [K02914]
- Runsl_5429: 50S ribosomal protein L35 [K02916]
- Runsl_1678: 50S ribosomal protein L36 [K02919]
